evm_27.TU.AmTr_v1.0_scaffold00026.137 targets (part 5 of 10)
Amborella trichopoda, PlantRegMap

Method: promoter scan with the factor's binding motif, no further support

Genes with the motif in their promoter, continued:
evm_27.TU.AmTr_v1.0_scaffold00033.6, evm_27.TU.AmTr_v1.0_scaffold00033.67, evm_27.TU.AmTr_v1.0_scaffold00033.72, evm_27.TU.AmTr_v1.0_scaffold00033.74, evm_27.TU.AmTr_v1.0_scaffold00033.75, evm_27.TU.AmTr_v1.0_scaffold00033.80, evm_27.TU.AmTr_v1.0_scaffold00033.82, evm_27.TU.AmTr_v1.0_scaffold00033.83, evm_27.TU.AmTr_v1.0_scaffold00033.88, evm_27.TU.AmTr_v1.0_scaffold00033.89, evm_27.TU.AmTr_v1.0_scaffold00033.92, evm_27.TU.AmTr_v1.0_scaffold00033.99, evm_27.TU.AmTr_v1.0_scaffold00034.100, evm_27.TU.AmTr_v1.0_scaffold00034.102, evm_27.TU.AmTr_v1.0_scaffold00034.103, evm_27.TU.AmTr_v1.0_scaffold00034.104, evm_27.TU.AmTr_v1.0_scaffold00034.106, evm_27.TU.AmTr_v1.0_scaffold00034.11, evm_27.TU.AmTr_v1.0_scaffold00034.111, evm_27.TU.AmTr_v1.0_scaffold00034.119, evm_27.TU.AmTr_v1.0_scaffold00034.120, evm_27.TU.AmTr_v1.0_scaffold00034.133, evm_27.TU.AmTr_v1.0_scaffold00034.136, evm_27.TU.AmTr_v1.0_scaffold00034.14, evm_27.TU.AmTr_v1.0_scaffold00034.15,
evm_27.TU.AmTr_v1.0_scaffold00034.16, evm_27.TU.AmTr_v1.0_scaffold00034.17, evm_27.TU.AmTr_v1.0_scaffold00034.19, evm_27.TU.AmTr_v1.0_scaffold00034.2, evm_27.TU.AmTr_v1.0_scaffold00034.22, evm_27.TU.AmTr_v1.0_scaffold00034.23, evm_27.TU.AmTr_v1.0_scaffold00034.24, evm_27.TU.AmTr_v1.0_scaffold00034.26, evm_27.TU.AmTr_v1.0_scaffold00034.3, evm_27.TU.AmTr_v1.0_scaffold00034.30, evm_27.TU.AmTr_v1.0_scaffold00034.31, evm_27.TU.AmTr_v1.0_scaffold00034.4, evm_27.TU.AmTr_v1.0_scaffold00034.44, evm_27.TU.AmTr_v1.0_scaffold00034.45, evm_27.TU.AmTr_v1.0_scaffold00034.48, evm_27.TU.AmTr_v1.0_scaffold00034.51, evm_27.TU.AmTr_v1.0_scaffold00034.53, evm_27.TU.AmTr_v1.0_scaffold00034.54, evm_27.TU.AmTr_v1.0_scaffold00034.55, evm_27.TU.AmTr_v1.0_scaffold00034.57, evm_27.TU.AmTr_v1.0_scaffold00034.59, evm_27.TU.AmTr_v1.0_scaffold00034.6, evm_27.TU.AmTr_v1.0_scaffold00034.63, evm_27.TU.AmTr_v1.0_scaffold00034.65, evm_27.TU.AmTr_v1.0_scaffold00034.66,
evm_27.TU.AmTr_v1.0_scaffold00034.73, evm_27.TU.AmTr_v1.0_scaffold00034.76, evm_27.TU.AmTr_v1.0_scaffold00034.8, evm_27.TU.AmTr_v1.0_scaffold00034.86, evm_27.TU.AmTr_v1.0_scaffold00034.9, evm_27.TU.AmTr_v1.0_scaffold00034.92, evm_27.TU.AmTr_v1.0_scaffold00034.93, evm_27.TU.AmTr_v1.0_scaffold00034.94, evm_27.TU.AmTr_v1.0_scaffold00034.95, evm_27.TU.AmTr_v1.0_scaffold00034.97, evm_27.TU.AmTr_v1.0_scaffold00035.1, evm_27.TU.AmTr_v1.0_scaffold00035.14, evm_27.TU.AmTr_v1.0_scaffold00035.18, evm_27.TU.AmTr_v1.0_scaffold00035.19, evm_27.TU.AmTr_v1.0_scaffold00035.24, evm_27.TU.AmTr_v1.0_scaffold00035.25, evm_27.TU.AmTr_v1.0_scaffold00035.31, evm_27.TU.AmTr_v1.0_scaffold00035.38, evm_27.TU.AmTr_v1.0_scaffold00035.39, evm_27.TU.AmTr_v1.0_scaffold00035.4, evm_27.TU.AmTr_v1.0_scaffold00035.41, evm_27.TU.AmTr_v1.0_scaffold00035.43, evm_27.TU.AmTr_v1.0_scaffold00035.44, evm_27.TU.AmTr_v1.0_scaffold00035.45, evm_27.TU.AmTr_v1.0_scaffold00035.47,
evm_27.TU.AmTr_v1.0_scaffold00035.48, evm_27.TU.AmTr_v1.0_scaffold00035.56, evm_27.TU.AmTr_v1.0_scaffold00035.64, evm_27.TU.AmTr_v1.0_scaffold00035.8, evm_27.TU.AmTr_v1.0_scaffold00036.101, evm_27.TU.AmTr_v1.0_scaffold00036.102, evm_27.TU.AmTr_v1.0_scaffold00036.106, evm_27.TU.AmTr_v1.0_scaffold00036.108, evm_27.TU.AmTr_v1.0_scaffold00036.117, evm_27.TU.AmTr_v1.0_scaffold00036.120, evm_27.TU.AmTr_v1.0_scaffold00036.121, evm_27.TU.AmTr_v1.0_scaffold00036.122, evm_27.TU.AmTr_v1.0_scaffold00036.123, evm_27.TU.AmTr_v1.0_scaffold00036.128, evm_27.TU.AmTr_v1.0_scaffold00036.13, evm_27.TU.AmTr_v1.0_scaffold00036.14, evm_27.TU.AmTr_v1.0_scaffold00036.141, evm_27.TU.AmTr_v1.0_scaffold00036.142, evm_27.TU.AmTr_v1.0_scaffold00036.150, evm_27.TU.AmTr_v1.0_scaffold00036.153, evm_27.TU.AmTr_v1.0_scaffold00036.156, evm_27.TU.AmTr_v1.0_scaffold00036.157, evm_27.TU.AmTr_v1.0_scaffold00036.158, evm_27.TU.AmTr_v1.0_scaffold00036.159, evm_27.TU.AmTr_v1.0_scaffold00036.161,
evm_27.TU.AmTr_v1.0_scaffold00036.163, evm_27.TU.AmTr_v1.0_scaffold00036.166, evm_27.TU.AmTr_v1.0_scaffold00036.175, evm_27.TU.AmTr_v1.0_scaffold00036.177, evm_27.TU.AmTr_v1.0_scaffold00036.183, evm_27.TU.AmTr_v1.0_scaffold00036.186, evm_27.TU.AmTr_v1.0_scaffold00036.19, evm_27.TU.AmTr_v1.0_scaffold00036.190, evm_27.TU.AmTr_v1.0_scaffold00036.193, evm_27.TU.AmTr_v1.0_scaffold00036.2, evm_27.TU.AmTr_v1.0_scaffold00036.23, evm_27.TU.AmTr_v1.0_scaffold00036.26, evm_27.TU.AmTr_v1.0_scaffold00036.29, evm_27.TU.AmTr_v1.0_scaffold00036.30, evm_27.TU.AmTr_v1.0_scaffold00036.31, evm_27.TU.AmTr_v1.0_scaffold00036.34, evm_27.TU.AmTr_v1.0_scaffold00036.35, evm_27.TU.AmTr_v1.0_scaffold00036.37, evm_27.TU.AmTr_v1.0_scaffold00036.38, evm_27.TU.AmTr_v1.0_scaffold00036.41, evm_27.TU.AmTr_v1.0_scaffold00036.42, evm_27.TU.AmTr_v1.0_scaffold00036.44, evm_27.TU.AmTr_v1.0_scaffold00036.45, evm_27.TU.AmTr_v1.0_scaffold00036.48, evm_27.TU.AmTr_v1.0_scaffold00036.5,
evm_27.TU.AmTr_v1.0_scaffold00036.50, evm_27.TU.AmTr_v1.0_scaffold00036.56, evm_27.TU.AmTr_v1.0_scaffold00036.57, evm_27.TU.AmTr_v1.0_scaffold00036.59, evm_27.TU.AmTr_v1.0_scaffold00036.63, evm_27.TU.AmTr_v1.0_scaffold00036.67, evm_27.TU.AmTr_v1.0_scaffold00036.69, evm_27.TU.AmTr_v1.0_scaffold00036.70, evm_27.TU.AmTr_v1.0_scaffold00036.71, evm_27.TU.AmTr_v1.0_scaffold00036.74, evm_27.TU.AmTr_v1.0_scaffold00036.75, evm_27.TU.AmTr_v1.0_scaffold00036.76, evm_27.TU.AmTr_v1.0_scaffold00036.77, evm_27.TU.AmTr_v1.0_scaffold00036.8, evm_27.TU.AmTr_v1.0_scaffold00036.89, evm_27.TU.AmTr_v1.0_scaffold00036.95, evm_27.TU.AmTr_v1.0_scaffold00037.10, evm_27.TU.AmTr_v1.0_scaffold00037.107, evm_27.TU.AmTr_v1.0_scaffold00037.110, evm_27.TU.AmTr_v1.0_scaffold00037.111, evm_27.TU.AmTr_v1.0_scaffold00037.116, evm_27.TU.AmTr_v1.0_scaffold00037.118, evm_27.TU.AmTr_v1.0_scaffold00037.119, evm_27.TU.AmTr_v1.0_scaffold00037.12, evm_27.TU.AmTr_v1.0_scaffold00037.128,
evm_27.TU.AmTr_v1.0_scaffold00037.14, evm_27.TU.AmTr_v1.0_scaffold00037.152, evm_27.TU.AmTr_v1.0_scaffold00037.153, evm_27.TU.AmTr_v1.0_scaffold00037.155, evm_27.TU.AmTr_v1.0_scaffold00037.156, evm_27.TU.AmTr_v1.0_scaffold00037.16, evm_27.TU.AmTr_v1.0_scaffold00037.161, evm_27.TU.AmTr_v1.0_scaffold00037.162, evm_27.TU.AmTr_v1.0_scaffold00037.18, evm_27.TU.AmTr_v1.0_scaffold00037.2, evm_27.TU.AmTr_v1.0_scaffold00037.22, evm_27.TU.AmTr_v1.0_scaffold00037.28, evm_27.TU.AmTr_v1.0_scaffold00037.33, evm_27.TU.AmTr_v1.0_scaffold00037.36, evm_27.TU.AmTr_v1.0_scaffold00037.39, evm_27.TU.AmTr_v1.0_scaffold00037.41, evm_27.TU.AmTr_v1.0_scaffold00037.44, evm_27.TU.AmTr_v1.0_scaffold00037.48, evm_27.TU.AmTr_v1.0_scaffold00037.50, evm_27.TU.AmTr_v1.0_scaffold00037.53, evm_27.TU.AmTr_v1.0_scaffold00037.57, evm_27.TU.AmTr_v1.0_scaffold00037.61, evm_27.TU.AmTr_v1.0_scaffold00037.62, evm_27.TU.AmTr_v1.0_scaffold00037.66, evm_27.TU.AmTr_v1.0_scaffold00037.7,
evm_27.TU.AmTr_v1.0_scaffold00037.70, evm_27.TU.AmTr_v1.0_scaffold00037.71, evm_27.TU.AmTr_v1.0_scaffold00037.73, evm_27.TU.AmTr_v1.0_scaffold00037.75, evm_27.TU.AmTr_v1.0_scaffold00037.79, evm_27.TU.AmTr_v1.0_scaffold00037.85, evm_27.TU.AmTr_v1.0_scaffold00037.88, evm_27.TU.AmTr_v1.0_scaffold00037.91, evm_27.TU.AmTr_v1.0_scaffold00037.92, evm_27.TU.AmTr_v1.0_scaffold00037.97, evm_27.TU.AmTr_v1.0_scaffold00038.108, evm_27.TU.AmTr_v1.0_scaffold00038.109, evm_27.TU.AmTr_v1.0_scaffold00038.11, evm_27.TU.AmTr_v1.0_scaffold00038.110, evm_27.TU.AmTr_v1.0_scaffold00038.111, evm_27.TU.AmTr_v1.0_scaffold00038.121, evm_27.TU.AmTr_v1.0_scaffold00038.122, evm_27.TU.AmTr_v1.0_scaffold00038.13, evm_27.TU.AmTr_v1.0_scaffold00038.137, evm_27.TU.AmTr_v1.0_scaffold00038.141, evm_27.TU.AmTr_v1.0_scaffold00038.143, evm_27.TU.AmTr_v1.0_scaffold00038.146, evm_27.TU.AmTr_v1.0_scaffold00038.149, evm_27.TU.AmTr_v1.0_scaffold00038.15, evm_27.TU.AmTr_v1.0_scaffold00038.151,
evm_27.TU.AmTr_v1.0_scaffold00038.152, evm_27.TU.AmTr_v1.0_scaffold00038.155, evm_27.TU.AmTr_v1.0_scaffold00038.16, evm_27.TU.AmTr_v1.0_scaffold00038.167, evm_27.TU.AmTr_v1.0_scaffold00038.169, evm_27.TU.AmTr_v1.0_scaffold00038.171, evm_27.TU.AmTr_v1.0_scaffold00038.178, evm_27.TU.AmTr_v1.0_scaffold00038.181, evm_27.TU.AmTr_v1.0_scaffold00038.183, evm_27.TU.AmTr_v1.0_scaffold00038.198, evm_27.TU.AmTr_v1.0_scaffold00038.2, evm_27.TU.AmTr_v1.0_scaffold00038.200, evm_27.TU.AmTr_v1.0_scaffold00038.22, evm_27.TU.AmTr_v1.0_scaffold00038.221, evm_27.TU.AmTr_v1.0_scaffold00038.228, evm_27.TU.AmTr_v1.0_scaffold00038.234, evm_27.TU.AmTr_v1.0_scaffold00038.235, evm_27.TU.AmTr_v1.0_scaffold00038.237, evm_27.TU.AmTr_v1.0_scaffold00038.239, evm_27.TU.AmTr_v1.0_scaffold00038.240, evm_27.TU.AmTr_v1.0_scaffold00038.241, evm_27.TU.AmTr_v1.0_scaffold00038.243, evm_27.TU.AmTr_v1.0_scaffold00038.244, evm_27.TU.AmTr_v1.0_scaffold00038.248, evm_27.TU.AmTr_v1.0_scaffold00038.31,
evm_27.TU.AmTr_v1.0_scaffold00038.33, evm_27.TU.AmTr_v1.0_scaffold00038.34, evm_27.TU.AmTr_v1.0_scaffold00038.35, evm_27.TU.AmTr_v1.0_scaffold00038.36, evm_27.TU.AmTr_v1.0_scaffold00038.39, evm_27.TU.AmTr_v1.0_scaffold00038.49, evm_27.TU.AmTr_v1.0_scaffold00038.5, evm_27.TU.AmTr_v1.0_scaffold00038.51, evm_27.TU.AmTr_v1.0_scaffold00038.52, evm_27.TU.AmTr_v1.0_scaffold00038.55, evm_27.TU.AmTr_v1.0_scaffold00038.57, evm_27.TU.AmTr_v1.0_scaffold00038.59, evm_27.TU.AmTr_v1.0_scaffold00038.6, evm_27.TU.AmTr_v1.0_scaffold00038.61, evm_27.TU.AmTr_v1.0_scaffold00038.62, evm_27.TU.AmTr_v1.0_scaffold00038.64, evm_27.TU.AmTr_v1.0_scaffold00038.65, evm_27.TU.AmTr_v1.0_scaffold00038.66, evm_27.TU.AmTr_v1.0_scaffold00038.69, evm_27.TU.AmTr_v1.0_scaffold00038.71, evm_27.TU.AmTr_v1.0_scaffold00038.73, evm_27.TU.AmTr_v1.0_scaffold00038.77, evm_27.TU.AmTr_v1.0_scaffold00038.78, evm_27.TU.AmTr_v1.0_scaffold00038.8, evm_27.TU.AmTr_v1.0_scaffold00038.86,
evm_27.TU.AmTr_v1.0_scaffold00038.87, evm_27.TU.AmTr_v1.0_scaffold00038.88, evm_27.TU.AmTr_v1.0_scaffold00038.89, evm_27.TU.AmTr_v1.0_scaffold00038.90, evm_27.TU.AmTr_v1.0_scaffold00038.94, evm_27.TU.AmTr_v1.0_scaffold00038.99, evm_27.TU.AmTr_v1.0_scaffold00039.1, evm_27.TU.AmTr_v1.0_scaffold00039.100, evm_27.TU.AmTr_v1.0_scaffold00039.102, evm_27.TU.AmTr_v1.0_scaffold00039.106, evm_27.TU.AmTr_v1.0_scaffold00039.107, evm_27.TU.AmTr_v1.0_scaffold00039.108, evm_27.TU.AmTr_v1.0_scaffold00039.112, evm_27.TU.AmTr_v1.0_scaffold00039.119, evm_27.TU.AmTr_v1.0_scaffold00039.133, evm_27.TU.AmTr_v1.0_scaffold00039.14, evm_27.TU.AmTr_v1.0_scaffold00039.142, evm_27.TU.AmTr_v1.0_scaffold00039.145, evm_27.TU.AmTr_v1.0_scaffold00039.150, evm_27.TU.AmTr_v1.0_scaffold00039.152, evm_27.TU.AmTr_v1.0_scaffold00039.154, evm_27.TU.AmTr_v1.0_scaffold00039.155, evm_27.TU.AmTr_v1.0_scaffold00039.157, evm_27.TU.AmTr_v1.0_scaffold00039.158, evm_27.TU.AmTr_v1.0_scaffold00039.159,
evm_27.TU.AmTr_v1.0_scaffold00039.161, evm_27.TU.AmTr_v1.0_scaffold00039.165, evm_27.TU.AmTr_v1.0_scaffold00039.166, evm_27.TU.AmTr_v1.0_scaffold00039.168, evm_27.TU.AmTr_v1.0_scaffold00039.17, evm_27.TU.AmTr_v1.0_scaffold00039.170, evm_27.TU.AmTr_v1.0_scaffold00039.18, evm_27.TU.AmTr_v1.0_scaffold00039.181, evm_27.TU.AmTr_v1.0_scaffold00039.183, evm_27.TU.AmTr_v1.0_scaffold00039.188, evm_27.TU.AmTr_v1.0_scaffold00039.189, evm_27.TU.AmTr_v1.0_scaffold00039.193, evm_27.TU.AmTr_v1.0_scaffold00039.20, evm_27.TU.AmTr_v1.0_scaffold00039.200, evm_27.TU.AmTr_v1.0_scaffold00039.205, evm_27.TU.AmTr_v1.0_scaffold00039.208, evm_27.TU.AmTr_v1.0_scaffold00039.21, evm_27.TU.AmTr_v1.0_scaffold00039.210, evm_27.TU.AmTr_v1.0_scaffold00039.211, evm_27.TU.AmTr_v1.0_scaffold00039.212, evm_27.TU.AmTr_v1.0_scaffold00039.22, evm_27.TU.AmTr_v1.0_scaffold00039.221, evm_27.TU.AmTr_v1.0_scaffold00039.222, evm_27.TU.AmTr_v1.0_scaffold00039.227, evm_27.TU.AmTr_v1.0_scaffold00039.23,
evm_27.TU.AmTr_v1.0_scaffold00039.28, evm_27.TU.AmTr_v1.0_scaffold00039.31, evm_27.TU.AmTr_v1.0_scaffold00039.32, evm_27.TU.AmTr_v1.0_scaffold00039.34, evm_27.TU.AmTr_v1.0_scaffold00039.37, evm_27.TU.AmTr_v1.0_scaffold00039.38, evm_27.TU.AmTr_v1.0_scaffold00039.41, evm_27.TU.AmTr_v1.0_scaffold00039.53, evm_27.TU.AmTr_v1.0_scaffold00039.6, evm_27.TU.AmTr_v1.0_scaffold00039.61, evm_27.TU.AmTr_v1.0_scaffold00039.64, evm_27.TU.AmTr_v1.0_scaffold00039.65, evm_27.TU.AmTr_v1.0_scaffold00039.73, evm_27.TU.AmTr_v1.0_scaffold00039.75, evm_27.TU.AmTr_v1.0_scaffold00039.76, evm_27.TU.AmTr_v1.0_scaffold00039.79, evm_27.TU.AmTr_v1.0_scaffold00039.86, evm_27.TU.AmTr_v1.0_scaffold00039.9, evm_27.TU.AmTr_v1.0_scaffold00039.95, evm_27.TU.AmTr_v1.0_scaffold00039.99, evm_27.TU.AmTr_v1.0_scaffold00040.101, evm_27.TU.AmTr_v1.0_scaffold00040.102, evm_27.TU.AmTr_v1.0_scaffold00040.103, evm_27.TU.AmTr_v1.0_scaffold00040.105, evm_27.TU.AmTr_v1.0_scaffold00040.108,
evm_27.TU.AmTr_v1.0_scaffold00040.11, evm_27.TU.AmTr_v1.0_scaffold00040.111, evm_27.TU.AmTr_v1.0_scaffold00040.113, evm_27.TU.AmTr_v1.0_scaffold00040.124, evm_27.TU.AmTr_v1.0_scaffold00040.125, evm_27.TU.AmTr_v1.0_scaffold00040.126, evm_27.TU.AmTr_v1.0_scaffold00040.128, evm_27.TU.AmTr_v1.0_scaffold00040.132, evm_27.TU.AmTr_v1.0_scaffold00040.133, evm_27.TU.AmTr_v1.0_scaffold00040.138, evm_27.TU.AmTr_v1.0_scaffold00040.155, evm_27.TU.AmTr_v1.0_scaffold00040.159, evm_27.TU.AmTr_v1.0_scaffold00040.168, evm_27.TU.AmTr_v1.0_scaffold00040.170, evm_27.TU.AmTr_v1.0_scaffold00040.172, evm_27.TU.AmTr_v1.0_scaffold00040.175, evm_27.TU.AmTr_v1.0_scaffold00040.177, evm_27.TU.AmTr_v1.0_scaffold00040.179, evm_27.TU.AmTr_v1.0_scaffold00040.184, evm_27.TU.AmTr_v1.0_scaffold00040.185, evm_27.TU.AmTr_v1.0_scaffold00040.188, evm_27.TU.AmTr_v1.0_scaffold00040.190, evm_27.TU.AmTr_v1.0_scaffold00040.191, evm_27.TU.AmTr_v1.0_scaffold00040.192, evm_27.TU.AmTr_v1.0_scaffold00040.195,
evm_27.TU.AmTr_v1.0_scaffold00040.196, evm_27.TU.AmTr_v1.0_scaffold00040.2, evm_27.TU.AmTr_v1.0_scaffold00040.200, evm_27.TU.AmTr_v1.0_scaffold00040.201, evm_27.TU.AmTr_v1.0_scaffold00040.203, evm_27.TU.AmTr_v1.0_scaffold00040.205, evm_27.TU.AmTr_v1.0_scaffold00040.209, evm_27.TU.AmTr_v1.0_scaffold00040.212, evm_27.TU.AmTr_v1.0_scaffold00040.214, evm_27.TU.AmTr_v1.0_scaffold00040.216, evm_27.TU.AmTr_v1.0_scaffold00040.217, evm_27.TU.AmTr_v1.0_scaffold00040.221, evm_27.TU.AmTr_v1.0_scaffold00040.222, evm_27.TU.AmTr_v1.0_scaffold00040.223, evm_27.TU.AmTr_v1.0_scaffold00040.228, evm_27.TU.AmTr_v1.0_scaffold00040.233, evm_27.TU.AmTr_v1.0_scaffold00040.242, evm_27.TU.AmTr_v1.0_scaffold00040.243, evm_27.TU.AmTr_v1.0_scaffold00040.244, evm_27.TU.AmTr_v1.0_scaffold00040.246, evm_27.TU.AmTr_v1.0_scaffold00040.249, evm_27.TU.AmTr_v1.0_scaffold00040.251, evm_27.TU.AmTr_v1.0_scaffold00040.254, evm_27.TU.AmTr_v1.0_scaffold00040.255, evm_27.TU.AmTr_v1.0_scaffold00040.256,
evm_27.TU.AmTr_v1.0_scaffold00040.261, evm_27.TU.AmTr_v1.0_scaffold00040.264, evm_27.TU.AmTr_v1.0_scaffold00040.267, evm_27.TU.AmTr_v1.0_scaffold00040.268, evm_27.TU.AmTr_v1.0_scaffold00040.272, evm_27.TU.AmTr_v1.0_scaffold00040.282, evm_27.TU.AmTr_v1.0_scaffold00040.283, evm_27.TU.AmTr_v1.0_scaffold00040.286, evm_27.TU.AmTr_v1.0_scaffold00040.287, evm_27.TU.AmTr_v1.0_scaffold00040.291, evm_27.TU.AmTr_v1.0_scaffold00040.292, evm_27.TU.AmTr_v1.0_scaffold00040.294, evm_27.TU.AmTr_v1.0_scaffold00040.298, evm_27.TU.AmTr_v1.0_scaffold00040.299, evm_27.TU.AmTr_v1.0_scaffold00040.302, evm_27.TU.AmTr_v1.0_scaffold00040.303, evm_27.TU.AmTr_v1.0_scaffold00040.38, evm_27.TU.AmTr_v1.0_scaffold00040.39, evm_27.TU.AmTr_v1.0_scaffold00040.4, evm_27.TU.AmTr_v1.0_scaffold00040.40, evm_27.TU.AmTr_v1.0_scaffold00040.46, evm_27.TU.AmTr_v1.0_scaffold00040.47, evm_27.TU.AmTr_v1.0_scaffold00040.51, evm_27.TU.AmTr_v1.0_scaffold00040.52, evm_27.TU.AmTr_v1.0_scaffold00040.53,
evm_27.TU.AmTr_v1.0_scaffold00040.55, evm_27.TU.AmTr_v1.0_scaffold00040.61, evm_27.TU.AmTr_v1.0_scaffold00040.62, evm_27.TU.AmTr_v1.0_scaffold00040.66, evm_27.TU.AmTr_v1.0_scaffold00040.67, evm_27.TU.AmTr_v1.0_scaffold00040.71, evm_27.TU.AmTr_v1.0_scaffold00040.75, evm_27.TU.AmTr_v1.0_scaffold00040.78, evm_27.TU.AmTr_v1.0_scaffold00040.80, evm_27.TU.AmTr_v1.0_scaffold00040.84, evm_27.TU.AmTr_v1.0_scaffold00040.87, evm_27.TU.AmTr_v1.0_scaffold00040.90, evm_27.TU.AmTr_v1.0_scaffold00040.98, evm_27.TU.AmTr_v1.0_scaffold00041.10, evm_27.TU.AmTr_v1.0_scaffold00041.102, evm_27.TU.AmTr_v1.0_scaffold00041.104, evm_27.TU.AmTr_v1.0_scaffold00041.111, evm_27.TU.AmTr_v1.0_scaffold00041.113, evm_27.TU.AmTr_v1.0_scaffold00041.116, evm_27.TU.AmTr_v1.0_scaffold00041.118, evm_27.TU.AmTr_v1.0_scaffold00041.119, evm_27.TU.AmTr_v1.0_scaffold00041.12, evm_27.TU.AmTr_v1.0_scaffold00041.125, evm_27.TU.AmTr_v1.0_scaffold00041.126, evm_27.TU.AmTr_v1.0_scaffold00041.130,
evm_27.TU.AmTr_v1.0_scaffold00041.15, evm_27.TU.AmTr_v1.0_scaffold00041.16, evm_27.TU.AmTr_v1.0_scaffold00041.162, evm_27.TU.AmTr_v1.0_scaffold00041.163, evm_27.TU.AmTr_v1.0_scaffold00041.164, evm_27.TU.AmTr_v1.0_scaffold00041.166, evm_27.TU.AmTr_v1.0_scaffold00041.169, evm_27.TU.AmTr_v1.0_scaffold00041.171, evm_27.TU.AmTr_v1.0_scaffold00041.172, evm_27.TU.AmTr_v1.0_scaffold00041.173, evm_27.TU.AmTr_v1.0_scaffold00041.174, evm_27.TU.AmTr_v1.0_scaffold00041.177, evm_27.TU.AmTr_v1.0_scaffold00041.178, evm_27.TU.AmTr_v1.0_scaffold00041.18, evm_27.TU.AmTr_v1.0_scaffold00041.210, evm_27.TU.AmTr_v1.0_scaffold00041.22, evm_27.TU.AmTr_v1.0_scaffold00041.23, evm_27.TU.AmTr_v1.0_scaffold00041.240, evm_27.TU.AmTr_v1.0_scaffold00041.243, evm_27.TU.AmTr_v1.0_scaffold00041.247, evm_27.TU.AmTr_v1.0_scaffold00041.25, evm_27.TU.AmTr_v1.0_scaffold00041.253, evm_27.TU.AmTr_v1.0_scaffold00041.256, evm_27.TU.AmTr_v1.0_scaffold00041.257, evm_27.TU.AmTr_v1.0_scaffold00041.258,
evm_27.TU.AmTr_v1.0_scaffold00041.260, evm_27.TU.AmTr_v1.0_scaffold00041.272, evm_27.TU.AmTr_v1.0_scaffold00041.273, evm_27.TU.AmTr_v1.0_scaffold00041.28, evm_27.TU.AmTr_v1.0_scaffold00041.282, evm_27.TU.AmTr_v1.0_scaffold00041.293, evm_27.TU.AmTr_v1.0_scaffold00041.299, evm_27.TU.AmTr_v1.0_scaffold00041.3, evm_27.TU.AmTr_v1.0_scaffold00041.35, evm_27.TU.AmTr_v1.0_scaffold00041.41, evm_27.TU.AmTr_v1.0_scaffold00041.44, evm_27.TU.AmTr_v1.0_scaffold00041.46, evm_27.TU.AmTr_v1.0_scaffold00041.5, evm_27.TU.AmTr_v1.0_scaffold00041.50, evm_27.TU.AmTr_v1.0_scaffold00041.56, evm_27.TU.AmTr_v1.0_scaffold00041.6, evm_27.TU.AmTr_v1.0_scaffold00041.62, evm_27.TU.AmTr_v1.0_scaffold00041.63, evm_27.TU.AmTr_v1.0_scaffold00041.65, evm_27.TU.AmTr_v1.0_scaffold00041.71, evm_27.TU.AmTr_v1.0_scaffold00041.72, evm_27.TU.AmTr_v1.0_scaffold00041.75, evm_27.TU.AmTr_v1.0_scaffold00041.85, evm_27.TU.AmTr_v1.0_scaffold00041.86, evm_27.TU.AmTr_v1.0_scaffold00041.87,
evm_27.TU.AmTr_v1.0_scaffold00041.88, evm_27.TU.AmTr_v1.0_scaffold00041.9, evm_27.TU.AmTr_v1.0_scaffold00041.93, evm_27.TU.AmTr_v1.0_scaffold00041.94, evm_27.TU.AmTr_v1.0_scaffold00041.95, evm_27.TU.AmTr_v1.0_scaffold00041.98, evm_27.TU.AmTr_v1.0_scaffold00042.13, evm_27.TU.AmTr_v1.0_scaffold00042.17, evm_27.TU.AmTr_v1.0_scaffold00042.2, evm_27.TU.AmTr_v1.0_scaffold00042.20, evm_27.TU.AmTr_v1.0_scaffold00042.21, evm_27.TU.AmTr_v1.0_scaffold00042.22, evm_27.TU.AmTr_v1.0_scaffold00042.23, evm_27.TU.AmTr_v1.0_scaffold00042.32, evm_27.TU.AmTr_v1.0_scaffold00042.43, evm_27.TU.AmTr_v1.0_scaffold00042.45, evm_27.TU.AmTr_v1.0_scaffold00042.49, evm_27.TU.AmTr_v1.0_scaffold00042.58, evm_27.TU.AmTr_v1.0_scaffold00042.6, evm_27.TU.AmTr_v1.0_scaffold00042.61, evm_27.TU.AmTr_v1.0_scaffold00042.62, evm_27.TU.AmTr_v1.0_scaffold00042.65, evm_27.TU.AmTr_v1.0_scaffold00042.7, evm_27.TU.AmTr_v1.0_scaffold00042.71, evm_27.TU.AmTr_v1.0_scaffold00042.74,
evm_27.TU.AmTr_v1.0_scaffold00042.79, evm_27.TU.AmTr_v1.0_scaffold00042.9, evm_27.TU.AmTr_v1.0_scaffold00043.16, evm_27.TU.AmTr_v1.0_scaffold00043.19, evm_27.TU.AmTr_v1.0_scaffold00043.2, evm_27.TU.AmTr_v1.0_scaffold00043.25, evm_27.TU.AmTr_v1.0_scaffold00043.28, evm_27.TU.AmTr_v1.0_scaffold00043.30, evm_27.TU.AmTr_v1.0_scaffold00043.34, evm_27.TU.AmTr_v1.0_scaffold00043.37, evm_27.TU.AmTr_v1.0_scaffold00043.4, evm_27.TU.AmTr_v1.0_scaffold00043.41, evm_27.TU.AmTr_v1.0_scaffold00043.43, evm_27.TU.AmTr_v1.0_scaffold00043.46, evm_27.TU.AmTr_v1.0_scaffold00043.47, evm_27.TU.AmTr_v1.0_scaffold00043.48, evm_27.TU.AmTr_v1.0_scaffold00043.50, evm_27.TU.AmTr_v1.0_scaffold00043.60, evm_27.TU.AmTr_v1.0_scaffold00043.61, evm_27.TU.AmTr_v1.0_scaffold00043.71, evm_27.TU.AmTr_v1.0_scaffold00043.72, evm_27.TU.AmTr_v1.0_scaffold00043.85, evm_27.TU.AmTr_v1.0_scaffold00043.91, evm_27.TU.AmTr_v1.0_scaffold00043.93, evm_27.TU.AmTr_v1.0_scaffold00044.106,
evm_27.TU.AmTr_v1.0_scaffold00044.107, evm_27.TU.AmTr_v1.0_scaffold00044.108, evm_27.TU.AmTr_v1.0_scaffold00044.111, evm_27.TU.AmTr_v1.0_scaffold00044.114, evm_27.TU.AmTr_v1.0_scaffold00044.12, evm_27.TU.AmTr_v1.0_scaffold00044.121, evm_27.TU.AmTr_v1.0_scaffold00044.124, evm_27.TU.AmTr_v1.0_scaffold00044.128, evm_27.TU.AmTr_v1.0_scaffold00044.131, evm_27.TU.AmTr_v1.0_scaffold00044.134, evm_27.TU.AmTr_v1.0_scaffold00044.135, evm_27.TU.AmTr_v1.0_scaffold00044.144, evm_27.TU.AmTr_v1.0_scaffold00044.148, evm_27.TU.AmTr_v1.0_scaffold00044.151, evm_27.TU.AmTr_v1.0_scaffold00044.153, evm_27.TU.AmTr_v1.0_scaffold00044.154, evm_27.TU.AmTr_v1.0_scaffold00044.155, evm_27.TU.AmTr_v1.0_scaffold00044.16, evm_27.TU.AmTr_v1.0_scaffold00044.170, evm_27.TU.AmTr_v1.0_scaffold00044.171, evm_27.TU.AmTr_v1.0_scaffold00044.174, evm_27.TU.AmTr_v1.0_scaffold00044.175, evm_27.TU.AmTr_v1.0_scaffold00044.177, evm_27.TU.AmTr_v1.0_scaffold00044.178, evm_27.TU.AmTr_v1.0_scaffold00044.180,
evm_27.TU.AmTr_v1.0_scaffold00044.181, evm_27.TU.AmTr_v1.0_scaffold00044.184, evm_27.TU.AmTr_v1.0_scaffold00044.185, evm_27.TU.AmTr_v1.0_scaffold00044.188, evm_27.TU.AmTr_v1.0_scaffold00044.191, evm_27.TU.AmTr_v1.0_scaffold00044.20, evm_27.TU.AmTr_v1.0_scaffold00044.201, evm_27.TU.AmTr_v1.0_scaffold00044.207, evm_27.TU.AmTr_v1.0_scaffold00044.208, evm_27.TU.AmTr_v1.0_scaffold00044.216, evm_27.TU.AmTr_v1.0_scaffold00044.217, evm_27.TU.AmTr_v1.0_scaffold00044.22, evm_27.TU.AmTr_v1.0_scaffold00044.225, evm_27.TU.AmTr_v1.0_scaffold00044.23, evm_27.TU.AmTr_v1.0_scaffold00044.230, evm_27.TU.AmTr_v1.0_scaffold00044.232, evm_27.TU.AmTr_v1.0_scaffold00044.234, evm_27.TU.AmTr_v1.0_scaffold00044.235, evm_27.TU.AmTr_v1.0_scaffold00044.236, evm_27.TU.AmTr_v1.0_scaffold00044.24, evm_27.TU.AmTr_v1.0_scaffold00044.241, evm_27.TU.AmTr_v1.0_scaffold00044.242, evm_27.TU.AmTr_v1.0_scaffold00044.249, evm_27.TU.AmTr_v1.0_scaffold00044.25, evm_27.TU.AmTr_v1.0_scaffold00044.250,
evm_27.TU.AmTr_v1.0_scaffold00044.252, evm_27.TU.AmTr_v1.0_scaffold00044.253, evm_27.TU.AmTr_v1.0_scaffold00044.254, evm_27.TU.AmTr_v1.0_scaffold00044.255, evm_27.TU.AmTr_v1.0_scaffold00044.3, evm_27.TU.AmTr_v1.0_scaffold00044.30, evm_27.TU.AmTr_v1.0_scaffold00044.32, evm_27.TU.AmTr_v1.0_scaffold00044.33, evm_27.TU.AmTr_v1.0_scaffold00044.46, evm_27.TU.AmTr_v1.0_scaffold00044.47, evm_27.TU.AmTr_v1.0_scaffold00044.58, evm_27.TU.AmTr_v1.0_scaffold00044.65, evm_27.TU.AmTr_v1.0_scaffold00044.66, evm_27.TU.AmTr_v1.0_scaffold00044.67, evm_27.TU.AmTr_v1.0_scaffold00044.68, evm_27.TU.AmTr_v1.0_scaffold00044.69, evm_27.TU.AmTr_v1.0_scaffold00044.7, evm_27.TU.AmTr_v1.0_scaffold00044.70, evm_27.TU.AmTr_v1.0_scaffold00044.71, evm_27.TU.AmTr_v1.0_scaffold00044.80, evm_27.TU.AmTr_v1.0_scaffold00044.83, evm_27.TU.AmTr_v1.0_scaffold00044.9, evm_27.TU.AmTr_v1.0_scaffold00044.91, evm_27.TU.AmTr_v1.0_scaffold00044.95, evm_27.TU.AmTr_v1.0_scaffold00044.99,
evm_27.TU.AmTr_v1.0_scaffold00045.1, evm_27.TU.AmTr_v1.0_scaffold00045.103, evm_27.TU.AmTr_v1.0_scaffold00045.104, evm_27.TU.AmTr_v1.0_scaffold00045.105, evm_27.TU.AmTr_v1.0_scaffold00045.108, evm_27.TU.AmTr_v1.0_scaffold00045.109, evm_27.TU.AmTr_v1.0_scaffold00045.112, evm_27.TU.AmTr_v1.0_scaffold00045.117, evm_27.TU.AmTr_v1.0_scaffold00045.119, evm_27.TU.AmTr_v1.0_scaffold00045.12, evm_27.TU.AmTr_v1.0_scaffold00045.120, evm_27.TU.AmTr_v1.0_scaffold00045.121, evm_27.TU.AmTr_v1.0_scaffold00045.125, evm_27.TU.AmTr_v1.0_scaffold00045.126, evm_27.TU.AmTr_v1.0_scaffold00045.128, evm_27.TU.AmTr_v1.0_scaffold00045.131, evm_27.TU.AmTr_v1.0_scaffold00045.132, evm_27.TU.AmTr_v1.0_scaffold00045.135, evm_27.TU.AmTr_v1.0_scaffold00045.139, evm_27.TU.AmTr_v1.0_scaffold00045.14, evm_27.TU.AmTr_v1.0_scaffold00045.141, evm_27.TU.AmTr_v1.0_scaffold00045.149, evm_27.TU.AmTr_v1.0_scaffold00045.150, evm_27.TU.AmTr_v1.0_scaffold00045.153, evm_27.TU.AmTr_v1.0_scaffold00045.157,
evm_27.TU.AmTr_v1.0_scaffold00045.163, evm_27.TU.AmTr_v1.0_scaffold00045.166, evm_27.TU.AmTr_v1.0_scaffold00045.169, evm_27.TU.AmTr_v1.0_scaffold00045.171, evm_27.TU.AmTr_v1.0_scaffold00045.172, evm_27.TU.AmTr_v1.0_scaffold00045.173, evm_27.TU.AmTr_v1.0_scaffold00045.174, evm_27.TU.AmTr_v1.0_scaffold00045.18, evm_27.TU.AmTr_v1.0_scaffold00045.180, evm_27.TU.AmTr_v1.0_scaffold00045.181, evm_27.TU.AmTr_v1.0_scaffold00045.190, evm_27.TU.AmTr_v1.0_scaffold00045.191, evm_27.TU.AmTr_v1.0_scaffold00045.196, evm_27.TU.AmTr_v1.0_scaffold00045.199, evm_27.TU.AmTr_v1.0_scaffold00045.20, evm_27.TU.AmTr_v1.0_scaffold00045.206, evm_27.TU.AmTr_v1.0_scaffold00045.207, evm_27.TU.AmTr_v1.0_scaffold00045.209, evm_27.TU.AmTr_v1.0_scaffold00045.212, evm_27.TU.AmTr_v1.0_scaffold00045.215, evm_27.TU.AmTr_v1.0_scaffold00045.222, evm_27.TU.AmTr_v1.0_scaffold00045.223, evm_27.TU.AmTr_v1.0_scaffold00045.226, evm_27.TU.AmTr_v1.0_scaffold00045.228, evm_27.TU.AmTr_v1.0_scaffold00045.230,
evm_27.TU.AmTr_v1.0_scaffold00045.231, evm_27.TU.AmTr_v1.0_scaffold00045.232, evm_27.TU.AmTr_v1.0_scaffold00045.239, evm_27.TU.AmTr_v1.0_scaffold00045.24, evm_27.TU.AmTr_v1.0_scaffold00045.240, evm_27.TU.AmTr_v1.0_scaffold00045.242, evm_27.TU.AmTr_v1.0_scaffold00045.248, evm_27.TU.AmTr_v1.0_scaffold00045.250, evm_27.TU.AmTr_v1.0_scaffold00045.257, evm_27.TU.AmTr_v1.0_scaffold00045.258, evm_27.TU.AmTr_v1.0_scaffold00045.262, evm_27.TU.AmTr_v1.0_scaffold00045.263, evm_27.TU.AmTr_v1.0_scaffold00045.266, evm_27.TU.AmTr_v1.0_scaffold00045.267, evm_27.TU.AmTr_v1.0_scaffold00045.271, evm_27.TU.AmTr_v1.0_scaffold00045.275, evm_27.TU.AmTr_v1.0_scaffold00045.276, evm_27.TU.AmTr_v1.0_scaffold00045.277, evm_27.TU.AmTr_v1.0_scaffold00045.284, evm_27.TU.AmTr_v1.0_scaffold00045.289, evm_27.TU.AmTr_v1.0_scaffold00045.290, evm_27.TU.AmTr_v1.0_scaffold00045.291, evm_27.TU.AmTr_v1.0_scaffold00045.293, evm_27.TU.AmTr_v1.0_scaffold00045.297, evm_27.TU.AmTr_v1.0_scaffold00045.3,
evm_27.TU.AmTr_v1.0_scaffold00045.300, evm_27.TU.AmTr_v1.0_scaffold00045.307, evm_27.TU.AmTr_v1.0_scaffold00045.31, evm_27.TU.AmTr_v1.0_scaffold00045.314, evm_27.TU.AmTr_v1.0_scaffold00045.316, evm_27.TU.AmTr_v1.0_scaffold00045.318, evm_27.TU.AmTr_v1.0_scaffold00045.327, evm_27.TU.AmTr_v1.0_scaffold00045.33, evm_27.TU.AmTr_v1.0_scaffold00045.333, evm_27.TU.AmTr_v1.0_scaffold00045.334, evm_27.TU.AmTr_v1.0_scaffold00045.335, evm_27.TU.AmTr_v1.0_scaffold00045.337, evm_27.TU.AmTr_v1.0_scaffold00045.345, evm_27.TU.AmTr_v1.0_scaffold00045.35, evm_27.TU.AmTr_v1.0_scaffold00045.37, evm_27.TU.AmTr_v1.0_scaffold00045.43, evm_27.TU.AmTr_v1.0_scaffold00045.48, evm_27.TU.AmTr_v1.0_scaffold00045.5, evm_27.TU.AmTr_v1.0_scaffold00045.56, evm_27.TU.AmTr_v1.0_scaffold00045.60, evm_27.TU.AmTr_v1.0_scaffold00045.62, evm_27.TU.AmTr_v1.0_scaffold00045.64, evm_27.TU.AmTr_v1.0_scaffold00045.70, evm_27.TU.AmTr_v1.0_scaffold00045.76, evm_27.TU.AmTr_v1.0_scaffold00045.78,
evm_27.TU.AmTr_v1.0_scaffold00045.80, evm_27.TU.AmTr_v1.0_scaffold00045.81, evm_27.TU.AmTr_v1.0_scaffold00045.82, evm_27.TU.AmTr_v1.0_scaffold00045.90, evm_27.TU.AmTr_v1.0_scaffold00045.95, evm_27.TU.AmTr_v1.0_scaffold00045.96, evm_27.TU.AmTr_v1.0_scaffold00046.1, evm_27.TU.AmTr_v1.0_scaffold00046.102, evm_27.TU.AmTr_v1.0_scaffold00046.11, evm_27.TU.AmTr_v1.0_scaffold00046.111, evm_27.TU.AmTr_v1.0_scaffold00046.12, evm_27.TU.AmTr_v1.0_scaffold00046.124, evm_27.TU.AmTr_v1.0_scaffold00046.126, evm_27.TU.AmTr_v1.0_scaffold00046.127, evm_27.TU.AmTr_v1.0_scaffold00046.128, evm_27.TU.AmTr_v1.0_scaffold00046.131, evm_27.TU.AmTr_v1.0_scaffold00046.132, evm_27.TU.AmTr_v1.0_scaffold00046.135, evm_27.TU.AmTr_v1.0_scaffold00046.139, evm_27.TU.AmTr_v1.0_scaffold00046.14, evm_27.TU.AmTr_v1.0_scaffold00046.142, evm_27.TU.AmTr_v1.0_scaffold00046.144, evm_27.TU.AmTr_v1.0_scaffold00046.151, evm_27.TU.AmTr_v1.0_scaffold00046.160, evm_27.TU.AmTr_v1.0_scaffold00046.169,
evm_27.TU.AmTr_v1.0_scaffold00046.173, evm_27.TU.AmTr_v1.0_scaffold00046.175, evm_27.TU.AmTr_v1.0_scaffold00046.180, evm_27.TU.AmTr_v1.0_scaffold00046.2, evm_27.TU.AmTr_v1.0_scaffold00046.21, evm_27.TU.AmTr_v1.0_scaffold00046.22, evm_27.TU.AmTr_v1.0_scaffold00046.23, evm_27.TU.AmTr_v1.0_scaffold00046.26, evm_27.TU.AmTr_v1.0_scaffold00046.27, evm_27.TU.AmTr_v1.0_scaffold00046.28, evm_27.TU.AmTr_v1.0_scaffold00046.3, evm_27.TU.AmTr_v1.0_scaffold00046.31, evm_27.TU.AmTr_v1.0_scaffold00046.33, evm_27.TU.AmTr_v1.0_scaffold00046.38, evm_27.TU.AmTr_v1.0_scaffold00046.43, evm_27.TU.AmTr_v1.0_scaffold00046.46, evm_27.TU.AmTr_v1.0_scaffold00046.51, evm_27.TU.AmTr_v1.0_scaffold00046.56, evm_27.TU.AmTr_v1.0_scaffold00046.60, evm_27.TU.AmTr_v1.0_scaffold00046.63, evm_27.TU.AmTr_v1.0_scaffold00046.64, evm_27.TU.AmTr_v1.0_scaffold00046.69, evm_27.TU.AmTr_v1.0_scaffold00046.7, evm_27.TU.AmTr_v1.0_scaffold00046.70, evm_27.TU.AmTr_v1.0_scaffold00046.71,
evm_27.TU.AmTr_v1.0_scaffold00046.72, evm_27.TU.AmTr_v1.0_scaffold00046.73, evm_27.TU.AmTr_v1.0_scaffold00046.76, evm_27.TU.AmTr_v1.0_scaffold00046.77, evm_27.TU.AmTr_v1.0_scaffold00046.8, evm_27.TU.AmTr_v1.0_scaffold00046.80, evm_27.TU.AmTr_v1.0_scaffold00046.82, evm_27.TU.AmTr_v1.0_scaffold00046.83, evm_27.TU.AmTr_v1.0_scaffold00046.89, evm_27.TU.AmTr_v1.0_scaffold00046.90, evm_27.TU.AmTr_v1.0_scaffold00046.95, evm_27.TU.AmTr_v1.0_scaffold00046.98, evm_27.TU.AmTr_v1.0_scaffold00047.100, evm_27.TU.AmTr_v1.0_scaffold00047.104, evm_27.TU.AmTr_v1.0_scaffold00047.12, evm_27.TU.AmTr_v1.0_scaffold00047.121, evm_27.TU.AmTr_v1.0_scaffold00047.123, evm_27.TU.AmTr_v1.0_scaffold00047.125, evm_27.TU.AmTr_v1.0_scaffold00047.135, evm_27.TU.AmTr_v1.0_scaffold00047.136, evm_27.TU.AmTr_v1.0_scaffold00047.147, evm_27.TU.AmTr_v1.0_scaffold00047.148, evm_27.TU.AmTr_v1.0_scaffold00047.149, evm_27.TU.AmTr_v1.0_scaffold00047.151, evm_27.TU.AmTr_v1.0_scaffold00047.152,
evm_27.TU.AmTr_v1.0_scaffold00047.153, evm_27.TU.AmTr_v1.0_scaffold00047.157, evm_27.TU.AmTr_v1.0_scaffold00047.158, evm_27.TU.AmTr_v1.0_scaffold00047.159, evm_27.TU.AmTr_v1.0_scaffold00047.162, evm_27.TU.AmTr_v1.0_scaffold00047.168, evm_27.TU.AmTr_v1.0_scaffold00047.170, evm_27.TU.AmTr_v1.0_scaffold00047.172, evm_27.TU.AmTr_v1.0_scaffold00047.175, evm_27.TU.AmTr_v1.0_scaffold00047.182, evm_27.TU.AmTr_v1.0_scaffold00047.189, evm_27.TU.AmTr_v1.0_scaffold00047.190, evm_27.TU.AmTr_v1.0_scaffold00047.27, evm_27.TU.AmTr_v1.0_scaffold00047.29, evm_27.TU.AmTr_v1.0_scaffold00047.3, evm_27.TU.AmTr_v1.0_scaffold00047.30, evm_27.TU.AmTr_v1.0_scaffold00047.46, evm_27.TU.AmTr_v1.0_scaffold00047.48, evm_27.TU.AmTr_v1.0_scaffold00047.52, evm_27.TU.AmTr_v1.0_scaffold00047.54, evm_27.TU.AmTr_v1.0_scaffold00047.64, evm_27.TU.AmTr_v1.0_scaffold00047.74, evm_27.TU.AmTr_v1.0_scaffold00047.75, evm_27.TU.AmTr_v1.0_scaffold00047.83, evm_27.TU.AmTr_v1.0_scaffold00047.85
